Organism: Brassica oleracea
Source: PlantRegMap (part 2 of 5)

Genes with the motif in their promoter, continued:
LOC106332978, LOC106295421, LOC106308474, LOC106309189, LOC106304594, LOC106314009, LOC106310773, LOC106292576, LOC106323173, LOC106324221, LOC106328234, LOC106301476, LOC106318600, LOC106313522, LOC106324239, LOC106293633, LOC106299682, LOC106332632, LOC106325382, LOC106301548, LOC106333860, LOC106295333, LOC106336777, LOC106326797, LOC106296926,
LOC106296504, LOC106296844, LOC106309283, LOC106340492, LOC106309823, LOC106298714, LOC106331568, LOC106336025, LOC106336198, LOC106344782, LOC106300211, LOC106321635, LOC106341814, LOC106299505, LOC106318194, orf147, LOC106327747, LOC106306807, LOC106316432, LOC106322919, LOC106313103, LOC106294534, LOC106314783, LOC106311089, LOC106337551,
LOC106312324, LOC106300384, LOC106322987, LOC106317234, LOC106333619, LOC106337311, LOC106320580, LOC106310079, LOC106324841, LOC106343637, LOC106333336, LOC106298002, LOC106317441, LOC106295405, LOC106316109, LOC106310492, LOC106296148, LOC106300117, LOC106293778, LOC106325129, LOC106319288, LOC106328552, LOC106295699, LOC106333785, LOC106306571,
LOC106292941, LOC106310935, LOC106309998, LOC106333320, LOC106300376, LOC106314655, LOC106298883, LOC106299863, LOC106317916, LOC106294404, LOC106300369, LOC106306962, LOC106334743, LOC106311226, LOC106311937, LOC106310523, LOC106338723, LOC106342706, LOC106324568, LOC106304043, LOC106327186, LOC106339350, LOC106328213, LOC106309516, LOC106309201,
LOC106303368, LOC106297972, LOC106322945, LOC106314481, LOC106332043, LOC106298412, LOC106336158, LOC106322591, LOC106330539, LOC106328982, LOC106309117, LOC106344095, LOC106301432, LOC106327716, LOC106331982, LOC106328902, LOC106311767, LOC106300309, LOC106293913, LOC106294632, LOC106321042, LOC106313568, LOC106325101, LOC106312459, LOC106329513,
LOC106328263, LOC106312350, LOC106292998, LOC106309628, LOC106310749, LOC106293128, LOC106300659, LOC106331459, LOC106331842, LOC106298234, LOC106293364, LOC106301488, LOC106331657, LOC106306788, LOC106344903, LOC106339117, LOC106299927, LOC106317959, LOC106300078, LOC106315417, LOC106304202, LOC106313607, LOC106328833, LOC106343911, LOC106296827,
LOC106319598, LOC106298306, LOC106316257, LOC106310688, LOC106315787, LOC106340311, LOC106333484, TRNAA-CGC, LOC106295152, LOC106341468, LOC106337061, LOC106328644, LOC106322573, LOC106327923, LOC106336099, LOC106328579, LOC106318441, LOC106339872, LOC106332662, LOC106331472, LOC106328278, LOC106295412, LOC106293344, LOC106305533, LOC106321364,
LOC106321323, LOC106333112, LOC106343962, LOC106344245, LOC106306064, LOC106294876, LOC106320112, LOC106329984, LOC106295148, LOC106317347, LOC106314172, LOC106328962, LOC106339733, LOC106318218, LOC106329194, LOC106318198, LOC106340205, LOC106296400, LOC106305433, LOC106317368, LOC106344465, LOC106332183, LOC106335956, LOC106310108, LOC106306498,
LOC106342822, LOC106333019, LOC106301409, LOC106310619, LOC106296503, LOC106327366, LOC106327961, LOC106313899, LOC106335927, LOC106323984, LOC106299063, LOC106294295, LOC106343380, LOC106313729, LOC106313865, LOC106327670, LOC106315687, LOC106302545, LOC106336838, LOC106343455, LOC106322602, LOC106327171, LOC106299171, LOC106330780, LOC106334319,
LOC106300011, LOC106301523, LOC106315827, LOC106292552, LOC106321563, LOC106335975, LOC106336789, LOC106307435, LOC106341896, LOC106310597, LOC106299469, LOC106330646, LOC106304745, LOC106328597, LOC106328277, LOC106302216, LOC106312118, LOC106344446, LOC106292647, LOC106319968, LOC106298598, LOC106304438, LOC106294663, LOC106337206, LOC106312381,
LOC106307026, LOC106310498, LOC106343249, LOC106329130, LOC106339635, LOC106337362, LOC106306704, LOC106319920, LOC106325355, LOC106297268, LOC106304317, LOC106305725, LOC106293725, LOC106305861, LOC106295888, LOC106339108, LOC106308334, LOC106312253, LOC106344979, LOC106327127, LOC106321911, LOC106327924, LOC106308290, LOC106327868, LOC106323128,
LOC106332643, LOC106324597, LOC106309497, LOC106307038, LOC106331915, LOC106309754, LOC106311199, LOC106339777, LOC106320934, LOC106296830, LOC106315905, LOC106302279, LOC106309942, LOC106292181, LOC106300845, LOC106322819, LOC106300104, LOC106335357, LOC106306703, LOC106322624, LOC106336114, LOC106341528, LOC106318893, LOC106326983, LOC106336246,
LOC106310949, LOC106301470, LOC106328591, LOC106307520, LOC106292780, LOC106321741, LOC106341593, LOC106325800, LOC106339137, LOC106339386, LOC106303392, LOC106335429, LOC106304100, LOC106338286, LOC106339413, LOC106298382, LOC106311985, LOC106328296, LOC106320946, LOC106309381, LOC106320389, LOC106309716, LOC106303327, LOC106313165, LOC106295341,
LOC106306137, LOC106343083, LOC106330105, LOC106319829, LOC106323170, LOC106302289, LOC106301111, LOC106322817, LOC106339312, LOC106298365, LOC106322771, LOC106310145, LOC106336336, LOC106330500, LOC106336374, LOC106303953, LOC106340461, LOC106311451, LOC106305324, LOC106316885, LOC106326153, LOC106344076, LOC106304115, LOC106300978, LOC106317519,
LOC106323887, LOC106322680, LOC106304680, LOC106344719, LOC106324494, LOC106305033, LOC106305437, LOC106314956, LOC106317984, LOC106322640, LOC106311815, LOC106294935, LOC106304570, LOC106292976, LOC106342342, LOC106344610, LOC106311602, LOC106309608, LOC106342839, LOC106294368, LOC106298163, LOC106299096, LOC106339132, LOC106320695, LOC106313513,
LOC106329463, LOC106342843, LOC106336312, LOC106318872, LOC106344570, LOC106337060, LOC106327574, LOC106337615, LOC106317484, LOC106319898, LOC106317851, LOC106338313, LOC106304229, LOC106297436, LOC106297110, LOC106301763, LOC106298307, LOC106322437, LOC106329242, LOC106313073, LOC106305847, LOC106335702, LOC106325782, LOC106323193, LOC106320401,
LOC106315611, LOC106313316, LOC106325059, LOC106301906, LOC106310637, LOC106318333, LOC106323750, LOC106338661, LOC106338852, LOC106301032, LOC106324982, LOC106300351, LOC106298533, LOC106295891, LOC106293653, LOC106298868, LOC106297939, LOC106319005, LOC106337963, LOC106315088, LOC106316081, LOC106309277, LOC106329282, LOC106317123, LOC106296055,
LOC106339153, LOC106314160, LOC106297107, LOC106319391, LOC106337767, LOC106300204, LOC106326634, LOC106343114, LOC106306180, LOC106316033, LOC106326219, LOC106304779, LOC106340476, LOC106306978, LOC106307949, LOC106317915, LOC106306402, LOC106310322, LOC106292589, LOC106329917, LOC106342992, LOC106333443, LOC106312202, LOC106320618, LOC106326849,
LOC106330489, LOC106306648, LOC106299293, LOC106317929, LOC106307221, LOC106311988, LOC106292309, LOC106329461, LOC106295747, LOC106343077, LOC106339661, LOC106292470, LOC106306945, LOC106336073, LOC106337191, LOC106333211, LOC106309785, LOC106303770, LOC106341089, LOC106294830, LOC106327421, LOC106339722, LOC106311020, LOC106297731, LOC106336813,
LOC106311966, LOC106337666, LOC106310843, LOC106339892, LOC106301718, LOC106300844, LOC106339779, LOC106331985, LOC106304300, LOC106295652, LOC106296806, TRNAV-CAC, LOC106335321, LOC106312087, LOC106293830, LOC106304233, LOC106328563, LOC106304584, LOC106330719, LOC106318243, LOC106317501, LOC106315501, LOC106320055, LOC106328544, LOC106296431,
LOC106344058, LOC106312523, LOC106313788, LOC106318075, LOC106341410, LOC106336918, LOC106319435, LOC106332107, LOC106302680, LOC106336279, LOC106322525, LOC106304318, LOC106314095, LOC106337207, LOC106300720, LOC106313147, LOC106303193, LOC106337088, LOC106317729, LOC106323827, LOC106339982, LOC106300343, LOC106306479, LOC106301945, LOC106319345,
LOC106320615, LOC106295548, LOC106327687, LOC106326239, LOC106320938, LOC106339450, LOC106316730, LOC106336004, LOC106323859, LOC106318822, LOC106327013, LOC106318199, LOC106336744, LOC106318365, LOC106316812, LOC106343207, LOC106308185, LOC106313779, LOC106323197, LOC106305881, LOC106318552, LOC106324159, LOC106332938, LOC106331830, LOC106343601,
LOC106308258, LOC106295630, LOC106318629, LOC106313553, LOC106343158, LOC106293286, LOC106299865, LOC106306242, LOC106328468, LOC106295715, LOC106300545, LOC106327821, LOC106334757, LOC106299200, LOC106309626, LOC106337398, LOC106340608, LOC106306950, LOC106336352, LOC106339457, LOC106324630, LOC106311982, LOC106342007, LOC106293393, LOC106327431,
LOC106296103, LOC106311912, LOC106343872, LOC106296479, LOC106308530, LOC106298257, LOC106345055, LOC106298673, LOC106340327, LOC106299398, LOC106336742, LOC106319403, LOC106324764, LOC106327842, LOC106308080, LOC106295442, LOC106313996, LOC106305095, LOC106336494, LOC106292691, LOC106344002, LOC106342512, LOC106298904, LOC106339445, LOC106299058,
LOC106298199, LOC106325754, LOC106335524, LOC106299797, LOC106293780, LOC106300317, LOC106340907, LOC106295591, LOC106341869, LOC106299486, LOC106323894, LOC106300585, LOC106332868, LOC106325262, LOC106306330, LOC106299425, LOC106324581, LOC106336249, LOC106296398, LOC106313171, LOC106303666, LOC106322564, LOC106324264, LOC106339638, LOC106309396,
LOC106314212, LOC106294285, LOC106340266, LOC106301234, LOC106297902, LOC106331030, LOC106312568, LOC106325115, LOC106315496, LOC106319536, LOC106336560, LOC106318722, LOC106316433, LOC106327615, LOC106313080, LOC106319334, LOC106334640, LOC106303619, LOC106326765, LOC106334915, LOC106298343, LOC106333047, LOC106341716, LOC106314272, LOC106318114,
LOC106304165, LOC106339181, LOC106323285, LOC106293389, LOC106316671, LOC106308294, LOC106325882, LOC106322991, TRNAT-AGU, LOC106328673, LOC106292608, LOC106315557, LOC106301919, LOC106343930, LOC106301714, LOC106309061, LOC106341691, LOC106328847, LOC106313059, LOC106330810, LOC106334167, LOC106338691, LOC106312267, LOC106316974, LOC106309132,
TRNAN-AUU, LOC106325699, LOC106317883, LOC106336601, LOC106312424, LOC106317970, LOC106297111, LOC106315599, LOC106328936, LOC106328562, LOC106344447, LOC106302264, LOC106298970, LOC106292946, LOC106324132, LOC106323362, LOC106303773, LOC106295188, LOC106311491, LOC106316019, LOC106342446, LOC106343795, LOC106343336, LOC106309058, LOC106336949,
LOC106334121, LOC106320745, LOC106316824, LOC106302780, LOC106327448, LOC106308655, LOC106304984, LOC106318789, LOC106292565, LOC106342939, LOC106304798, LOC106294535, LOC106326729, LOC106294402, LOC106307636, LOC106299488, LOC106306265, LOC106302127, LOC106295908, LOC106312519, LOC106332733, LOC106321517, LOC106337141, LOC106330131, LOC106339026,
LOC106305760, LOC106337186, LOC106301720, LOC106323083, LOC106336293, LOC106297130, LOC106336453, LOC106324271, LOC106312834, LOC106316174, LOC106326137, LOC106310878, LOC106339018, LOC106310615, LOC106330204, LOC106321369, LOC106327214, LOC106315552, LOC106320392, LOC106294631, LOC106299331, LOC106333234, LOC106335578, LOC106335204, LOC106292877,
LOC106323631, LOC106309244, LOC106325701, LOC106299568, LOC106310719, LOC106304272, LOC106305598, LOC106310922, LOC106322686, LOC106332080, LOC106332484, LOC106294380, LOC106344455, LOC106318141, LOC106302125, LOC106314976, LOC106313777, LOC106331270, LOC106315899, LOC106338095, LOC106322483, LOC106335654, LOC106292750, LOC106336277, LOC106292272,
LOC106327219, LOC106307640, LOC106332307, LOC106309890, LOC106298640, LOC106341307, LOC106320757, LOC106344282, LOC106302042, LOC106294089, LOC106306396, LOC106319573, LOC106327794, LOC106292461, LOC106327157, LOC106332339, LOC106330203, LOC106330001, LOC106343913, LOC106324952, LOC106308307, LOC106307778, LOC106303806, LOC106312812, LOC106343741,
LOC106312237, LOC106314026, LOC106310400, LOC106329659, LOC106318925, LOC106316420, LOC106300359, LOC106326746, LOC106337613, LOC106342734, LOC106343806, LOC106293875, LOC106340258, LOC106326033, LOC106335369, LOC106302228, LOC106336341, LOC106310671, LOC106323075, LOC106310228, LOC106304089, LOC106303347, LOC106327841, LOC106325603, LOC106312078,
LOC106329122, LOC106318713, LOC106304092, LOC106310295, LOC106300340, LOC106313679, LOC106327850, LOC106308847, LOC106339143, LOC106305671, LOC106297103, LOC106301757, TRNAS-GCU, LOC106310362, LOC106302761, LOC106315427, LOC106329415, LOC106335660, LOC106303775, LOC106316447, LOC106328666, LOC106292900, LOC106292580, LOC106316703, LOC106308193,
LOC106344137, LOC106318297, LOC106300206, LOC106313699, LOC106295093, LOC106314371, LOC106312836, trnS, LOC106306416, LOC106295008, LOC106317539, LOC106306693, LOC106316030, nad3, LOC106336693, LOC106312678, LOC106306407, LOC106336908, LOC106334304, LOC106334891, LOC106315637, LOC106323210, LOC106300388, LOC106293096, LOC106318150,
LOC106308220, LOC106330209, LOC106309265, LOC106310083, LOC106320203, LOC106331994, LOC106305377, LOC106339177, LOC106317261, LOC106310716, LOC106303989, LOC106329380, LOC106339668, LOC106343157, LOC106330282, LOC106307214, LOC106342164, LOC106344829, LOC106326268, LOC106328032, LOC106328735, LOC106343964, LOC106300230, LOC106341810, LOC106332836,
LOC106301942, LOC106315168, LOC106323479, LOC106335189, LOC106337189, LOC106335184, LOC106344318, LOC106310511, LOC106301705, LOC106338886, LOC106323868, LOC106318354, LOC106329442, LOC106322831, LOC106299539, LOC106300124, LOC106335384, LOC106317101, LOC106317523, LOC106331864, LOC106319773, LOC106337751, LOC106327625, LOC106297654, LOC106305708,
LOC106301297, LOC106307106, LOC106341927, LOC106308357, LOC106299636, LOC106339187, LOC106315917, LOC106331321, LOC106318061, LOC106337658, LOC106320924, LOC106304646, LOC106303082, LOC106312182, LOC106305902, LOC106306270, LOC106319984, LOC106317071, LOC106305475, LOC106336299, LOC106314461, LOC106316745, LOC106336237, LOC106326681, LOC106325213,
LOC106316734, LOC106297382, LOC106319326, LOC106308207, LOC106296707, LOC106342009, LOC106335499, LOC106313329, LOC106313098, LOC106313721, LOC106327542, LOC106317160, LOC106341308, LOC106340399, LOC106297080, LOC106337083, LOC106324379, LOC106326710, LOC106328473, LOC106299416, LOC106322693, LOC106297443, LOC106316460, LOC106333266, LOC106320763,
LOC106311148, LOC106339432, LOC106319663, LOC106334654, LOC106331531, LOC106310648, LOC106306338, LOC106301193, LOC106341805, LOC106294496, LOC106341953, LOC106342973, LOC106322969, LOC106325955, LOC106342736, LOC106332762, LOC106322917, LOC106324812, LOC106335106, LOC106302771, LOC106296043, LOC106299377, LOC106314924, LOC106292294, LOC106333517,
LOC106295111, LOC106343957, LOC106310988, LOC106311667, LOC106309374, LOC106334761, LOC106335245, LOC106310483, LOC106317675, LOC106300064, LOC106300661, LOC106332352, LOC106321298, LOC106308473, LOC106310417, LOC106335113, LOC106344874, LOC106317543, LOC106298042, LOC106313107, LOC106334949, LOC106335471, LOC106336594, LOC106299659, LOC106294189,
LOC106324685, LOC106338957, LOC106300819, LOC106329387, LOC106318888, LOC106311406, LOC106343954, LOC106294144, LOC106306523, LOC106331662, LOC106338475, LOC106299464, LOC106340650, LOC106327443, LOC106323645, LOC106337696, LOC106298486, LOC106303043, LOC106317173, LOC106311844, LOC106301127, LOC106298345, LOC106331971, LOC106295389, LOC106316500,
LOC106294641, LOC106326314, LOC106305319, LOC106316176, LOC106323049, LOC106329907, LOC106335995, LOC106341873, LOC106330943, LOC106294580, LOC106313787, orf311, LOC106333115, LOC106307331, LOC106332915, LOC106331630, LOC106340805, LOC106317845, LOC106314189, LOC106300528, LOC106335004, LOC106321172, LOC106333397, LOC106297031, LOC106334614,
LOC106316242, LOC106334393, LOC106342857, LOC106326423, LOC106307642, LOC106304836, LOC106316914, LOC106332661, LOC106309672, LOC106294005, LOC106331450, LOC106307560, LOC106335923, LOC106341547, TRNAA-AGC, LOC106294804, LOC106310800, LOC106340480, LOC106296992, LOC106334042, LOC106311847, LOC106299457, LOC106299520, LOC106328102, LOC106321207,
LOC106329788, LOC106342702, LOC106309035, LOC106303155, LOC106304128, LOC106339846, LOC106328709, LOC106336481, LOC106337251, LOC106342188, LOC106326721, LOC106331483, LOC106333765, LOC106333314, LOC106307585, LOC106319327, LOC106335176, LOC106296810, LOC106316973, LOC106327546, LOC106304260, LOC106306145, LOC106294746, LOC106312986, LOC106329153,
LOC106331879, LOC106342770, LOC106325163, LOC106298381, LOC106332317, LOC106303995, LOC106294792, LOC106316146, TRNAL-AAG, LOC106311214, LOC106299098, LOC106306568, LOC106316652, LOC106325484, LOC106296347, LOC106300549, LOC106293827, LOC106342805, LOC106343523, LOC106312464, LOC106337838, LOC106331585, LOC106327742, LOC106343532, LOC106343218,
LOC106304297, LOC106293710, LOC106315015, LOC106307172, LOC106327802, LOC106303935, LOC106315154, LOC106293027, LOC106342556, LOC106339961, LOC106319618, LOC106343131, LOC106340793, LOC106341215, LOC106324825, LOC106340200, LOC106335734, LOC106333339, LOC106333106, LOC106334427, LOC106302266, LOC106293058, LOC106316004, LOC106299685, LOC106292384,
LOC106337866, LOC106335235, LOC106338327, LOC106298779, LOC106343258, LOC106313650, LOC106297510, LOC106312473, LOC106337049, LOC106302379, LOC106308790, LOC106324213, LOC106314626, LOC106332555, LOC106298695, LOC106307738, LOC106309507, LOC106327959, LOC106302258, LOC106327646, LOC106338659, LOC106324912, LOC106313360, LOC106309739, LOC106309260,
LOC106336019, LOC106298487, LOC106337660, LOC106315760, LOC106325111, LOC106330772, LOC106324466, LOC106313615, LOC106330216, LOC106301210, LOC106329269, LOC106313934, LOC106328648, LOC106328283, LOC106328404, LOC106307547, LOC106303171, LOC106343009, LOC106305583, LOC106340455, LOC106317438, LOC106336012, LOC106331494, LOC106310363, LOC106330021,
LOC106293365, LOC106311038, LOC106338718, LOC106343280, LOC106296280, LOC106322888, LOC106306394, LOC106321195, LOC106311006, LOC106306689, LOC106335904, LOC106332471, LOC106295849, LOC106297658, LOC106319837, LOC106304726, LOC106312221, LOC106293707, LOC106296591, LOC106308163, LOC106311410, LOC106313739, LOC106312208, LOC106307170, LOC106305229,
LOC106324545, LOC106312590, LOC106336281, LOC106296772, LOC106305934, LOC106326810, LOC106339929, LOC106335575, LOC106294310, LOC106339383, LOC106332803, LOC106333080, LOC106340473, LOC106318996, LOC106332045, LOC106316772, LOC106330392, LOC106314603, LOC106305253, LOC106338310, LOC106315444, LOC106319300, LOC106331843, LOC106342349, LOC106302395,
LOC106309280, LOC106318631, LOC106296122, TRNAW-CCA, LOC106340915, LOC106344312, LOC106307596, LOC106343172, LOC106320437, LOC106327338, LOC106340444, LOC106301597, LOC106316612, LOC106329889, LOC106316942, LOC106307823, LOC106309261, LOC106316559, LOC106303771, LOC106294371, LOC106326819, LOC106313293, LOC106332390, LOC106332541, LOC106311119,
LOC106296412, LOC106309621, LOC106315733, LOC106340690, LOC106328021, LOC106301291, LOC106314497, LOC106304795, LOC106318594, LOC106301270, LOC106322363, LOC106294887, LOC106328865, LOC106337353, LOC106320691, LOC106330145, LOC106297811, LOC106304987, LOC106331360, LOC106342766, LOC106317795, LOC106316133, LOC106341291, LOC106342148, LOC106305900,
LOC106317950, LOC106315808, LOC106310265, LOC106312345, LOC106341210, LOC106311093, LOC106342118, LOC106344469, LOC106308684, LOC106343070, LOC106342187, LOC106321891, LOC106309835, LOC106312696, LOC106292178, LOC106344517, LOC106295183, LOC106337876, LOC106328085, LOC106317775, LOC106310481, LOC106318292, LOC106336380, LOC106335016, LOC106320156,
LOC106337092, LOC106322642, LOC106339339, LOC106341052, LOC106318462, LOC106305950, LOC106312643, LOC106344663, LOC106331417, LOC106315081, LOC106329545, LOC106314977, LOC106305165, LOC106293298, LOC106295829, LOC106322812, LOC106309700, LOC106332093, LOC106326022, LOC106333027, LOC106340369, LOC106318270, LOC106338821, LOC106340084, LOC106335076,
LOC106343622, LOC106343800, LOC106300134, LOC106297265, LOC106294486, LOC106298772, LOC106295785, LOC106298189, LOC106332854, LOC106325026, LOC106297889, LOC106343408, LOC106338654, LOC106301411, LOC106328014, LOC106315867, LOC106333346, LOC106331023, LOC106329329, LOC106304301, LOC106304419, LOC106322635, LOC106325297, LOC106333580, LOC106338453,
LOC106322872, LOC106295232, LOC106324836, LOC106303978, LOC106320525, LOC106303225, LOC106311090, LOC106293610, LOC106331911, LOC106318955, LOC106316319, LOC106305060, LOC106293323, LOC106306943, LOC106318057, LOC106308501, TRNAL-CAA, LOC106292600, LOC106327939, LOC106327221, LOC106329575, LOC106342156, LOC106337557, LOC106319863, LOC106339720,
LOC106306101, LOC106337278, LOC106300658, LOC106292448, LOC106331991, LOC106312226, LOC106343847, LOC106314265, LOC106331642, LOC106297770, LOC106332306, LOC106342230, LOC106328792, LOC106321231, LOC106337219, LOC106342383, LOC106308880, LOC106324724, LOC106298765, LOC106340335, LOC106342950, LOC106316820, LOC106301722, LOC106313137, LOC106302930,
LOC106318070, LOC106336922, LOC106328118, LOC106324104, LOC106309133, LOC106336963, LOC106326972, LOC106308422, LOC106332064, LOC106334555, LOC106343434, LOC106295580, LOC106320573, LOC106303729, LOC106299350, LOC106330176, LOC106314004, LOC106327782, LOC106303447, LOC106339780, LOC106333534, LOC106294938, LOC106337256, LOC106325229, LOC106313552,
LOC106304687, LOC106332952, LOC106303926, LOC106306754, LOC106327584, LOC106319749, LOC106314126, LOC106307716, LOC106312233, LOC106323777, LOC106309563, LOC106344873, LOC106333104, LOC106339446, LOC106328560, LOC106338921, LOC106296261, LOC106314027, LOC106304660, LOC106335707, LOC106317659, LOC106335024, LOC106331110, LOC106294049, LOC106307283,
LOC106344926, LOC106313878, LOC106342266, LOC106343222, LOC106298785, LOC106336848, LOC106312876, LOC106333610, LOC106306510, LOC106292698, LOC106314782, LOC106325351, LOC106326647, LOC106333756, LOC106331345, LOC106317386, LOC106318985, LOC106317079, LOC106337174, LOC106304719, LOC106300055, LOC106306329, LOC106300678, LOC106292307, LOC106295920,
LOC106315916, LOC106308578, LOC106305590, LOC106334617, LOC106297024, LOC106331753, LOC106333532, LOC106318821, LOC106326080, LOC106328900, LOC106306410, LOC106313658, LOC106301173, LOC106319178, LOC106331623, LOC106334863, LOC106300666, LOC106301635, LOC106341495, LOC106310938, LOC106311446, LOC106324318, LOC106322697, LOC106336657, LOC106316995,
LOC106340104, LOC106317354, LOC106325504, LOC106299844, LOC106326607, LOC106300723, LOC106321251, LOC106333581, LOC106318787, LOC106326019, LOC106318423, LOC106330196, LOC106328975, LOC106325967, LOC106345092, LOC106299135, LOC106302416, LOC106339232, LOC106302271, LOC106336664, LOC106328036, LOC106304971, LOC106303984, LOC106312090, LOC106319484,
LOC106338099, LOC106306037, LOC106341931, LOC106311408, LOC106341635, LOC106327167, LOC106309663, LOC106338304, LOC106326709, LOC106321536, LOC106313987, LOC106339930, LOC106319292, LOC106342499, LOC106295728, LOC106340633, LOC106298892, LOC106302121, LOC106340840, LOC106310632, LOC106324339, LOC106301608, LOC106313119, LOC106297085, LOC106303800,
LOC106315585, LOC106304983, LOC106309106, LOC106293760, LOC106299582, LOC106331798, LOC106294434, LOC106333291, LOC106344811, LOC106342577, LOC106342735, LOC106343040, LOC106340284, LOC106342250, LOC106309454, LOC106324707, LOC106302566, LOC106319129, LOC106329786, LOC106305500, LOC106337117, LOC106340446, LOC106299170, LOC106313090, LOC106304320,
LOC106299366, LOC106313292, LOC106296236, LOC106296579, LOC106292264, LOC106295950, LOC106339431, LOC106312357, LOC106295012, LOC106302203, LOC106339207, LOC106304520, LOC106293400, LOC106332287, LOC106329478, LOC106335810, LOC106340733, LOC106332913, LOC106333219, LOC106298099, LOC106306994, LOC106337455, LOC106336138, LOC106329318, LOC106337066,
LOC106329737, LOC106292876, LOC106300784, LOC106342739, LOC106303695, LOC106294621, LOC106338444, LOC106315838, LOC106343498, LOC106311690, LOC106327375, LOC106313842, LOC106325759, LOC106325983, LOC106325941, LOC106318755, LOC106336331, LOC106300465, LOC106299280, LOC106330540, LOC106334848, LOC106306580, LOC106301344, LOC106315968, LOC106345091,
LOC106344762, LOC106303013, LOC106293603, LOC106320153, LOC106341268, LOC106334071, LOC106299973, LOC106312322, LOC106343752, LOC106328436, LOC106312022, LOC106329471, LOC106332532, LOC106295843, LOC106294190, LOC106326065, LOC106314165, LOC106325659, LOC106300462, LOC106316880, LOC106307321, LOC106331863, LOC106297821, LOC106339874, LOC106338445,
LOC106333451, LOC106344999, LOC106300281, LOC106318682, LOC106302243, LOC106319355, LOC106343883, LOC106309245, LOC106307646, LOC106321100, LOC106329866, LOC106300136, LOC106312600, LOC106293163, LOC106307566, LOC106338695, LOC106337048, LOC106302823, LOC106296697, LOC106338996, LOC106328979, LOC106301047, LOC106294101, LOC106318370, LOC106294758,
LOC106334217, LOC106343079, LOC106337303, LOC106304166, LOC106295695, LOC106295704, LOC106303264, LOC106327980, LOC106316883, LOC106299900, LOC106301165, LOC106295639, LOC106318195, LOC106325009, LOC106297208, LOC106329570, LOC106329000, LOC106336041, LOC106344007, LOC106340604, LOC106333650, LOC106298225, LOC106341993, LOC106295723, LOC106334049,
LOC106340169, LOC106321633, LOC106311600, LOC106313112, LOC106297073, LOC106340600, LOC106309857, LOC106343814, LOC106324260, LOC106296679, LOC106299128, LOC106318046, LOC106333064, LOC106320700, LOC106307682, LOC106333660, LOC106339378, LOC106323381, LOC106328368, LOC106310557, LOC106310396, LOC106305901, LOC106319937, LOC106306856, LOC106340410,
LOC106292285, LOC106307792, LOC106306952, LOC106331697, LOC106314709, LOC106295398, LOC106304117, LOC106316618, LOC106299154, LOC106312664, rrn26, LOC106320079, LOC106307090, LOC106297490, LOC106312195, LOC106304658, LOC106299389, TRNAC-GCA, LOC106342786, LOC106329844, LOC106311558, LOC106311284, LOC106315364, LOC106302557, LOC106304846

Regulon: LOC106324990 targets
